Valine, leucine, and isoleucine metabolism in Pseudodesulfovibrio indicus J2
Subsystem of EMBL GEMs Pseudodesulfovibrio indicus J2, a genome-scale metabolic model of Pseudodesulfovibrio indicus J2. It holds 16 reactions and 16 genes.
The model file names no subsystems; reactions are grouped by the subsystem or pathway that their identifiers have in BiGG, VMH, KEGG or MetaCyc, so a group may be only a fragment of its pathway.

1. Acetolactate synthase, EC 2.2.1.6
   H+ + 2 Pyruvate -> (S)-2-Acetolactate + CO2  (cytosol)
   Genes: (WP_066804344.1 and WP_066804346.1) or (WP_066804346.1 and WP_066807222.1) or (WP_066804593.1 and WP_066804671.1) or (WP_066804593.1 and WP_066807222.1)

2. Ketol-acid reductoisomerase (2,3-dihydroxy-3-methylbutanoate), EC 1.1.1.86
   (R)-2,3-Dihydroxy-3-methylbutanoate + NADP+ <-> (S)-2-Acetolactate + H+ + NADPH  (cytosol)
   Genes: WP_066804590.1 or WP_066806686.1

3. Dihydroxy-acid dehydratase (2,3-dihydroxy-3-methylbutanoate), EC 4.2.1.9
   (R)-2,3-Dihydroxy-3-methylbutanoate -> 3-Methyl-2-oxobutanoate + H2O  (cytosol)
   Genes: WP_066801292.1

4. 2-isopropylmalate synthase, EC 2.3.3.13
   3-Methyl-2-oxobutanoate + Acetyl-CoA + H2O -> 3-Carboxy-3-hydroxy-4-methylpentanoate + CoA + H+  (cytosol)
   Genes: WP_066803493.1 or WP_066804488.1

5. 2-isopropylmalate hydratase, EC 4.2.1.33
   2-Isopropylmaleate + H2O <-> 3-Carboxy-3-hydroxy-4-methylpentanoate  (cytosol)
   Genes: WP_066803496.1 and WP_066803499.1

6. Valine transaminase, EC 2.6.1.6
   2-Oxoglutarate + L-Valine <-> 3-Methyl-2-oxobutanoate + L-Glutamate  (cytosol)
   Genes: WP_066803531.1 or WP_066803871.1

7. Isoleucine transaminase, EC 2.6.1.42
   2-Oxoglutarate + L-Isoleucine <-> (S)-3-Methyl-2-oxopentanoate + L-Glutamate  (cytosol)
   Genes: WP_066803531.1 or WP_066803871.1

8. Leucine transaminase, EC 2.6.1.67
   2-Oxoglutarate + L-Leucine <-> 4-Methyl-2-oxopentanoate + L-Glutamate  (cytosol)
   Genes: WP_066803531.1

9. Leucine transaminase (irreversible), EC 2.6.1.67
   4-Methyl-2-oxopentanoate + L-Glutamate -> 2-Oxoglutarate + L-Leucine  (cytosol)
   Genes: WP_066803871.1

10. 3-isopropylmalate dehydrogenase, EC 1.1.1.85
   3-Carboxy-2-hydroxy-4-methylpentanoate + NAD+ -> 3-Carboxy-4-methyl-2-oxopentanoate + H+ + NADH  (cytosol)
   Genes: WP_066803502.1

11. 2-Oxo-4-methyl-3-carboxypentanoate decarboxylation, EC 1.1.1.85
   3-Carboxy-4-methyl-2-oxopentanoate + H+ -> 4-Methyl-2-oxopentanoate + CO2  (cytosol)
   Genes: none (spontaneous)

12. 3-isopropylmalate dehydratase, EC 4.2.1.33
   3-Carboxy-2-hydroxy-4-methylpentanoate <-> 2-Isopropylmaleate + H2O  (cytosol)
   Genes: WP_066803496.1 and WP_066803499.1

13. L-threonine deaminase, EC 4.3.1.19
   L-Threonine -> 2-Oxobutanoate + Ammonium  (cytosol)
   Genes: WP_066804983.1

14. 2-aceto-2-hydroxybutanoate synthase, EC 2.2.1.6
   2-Oxobutanoate + H+ + Pyruvate -> (S)-2-Aceto-2-hydroxybutanoate + CO2  (cytosol)
   Genes: (WP_066804344.1 and WP_066804346.1) or (WP_066804346.1 and WP_066807222.1) or (WP_066804593.1 and WP_066804671.1) or (WP_066804593.1 and WP_066807222.1)

15. Ketol-acid reductoisomerase (2-Acetolactate), EC 1.1.1.86
   (S)-2-Aceto-2-hydroxybutanoate + H+ + NADPH <-> (R)-2,3-Dihydroxy-3-methylpentanoate + NADP+  (cytosol)
   Genes: WP_066804590.1 or WP_066806686.1

16. Dihydroxy-acid dehydratase (2,3-dihydroxy-3-methylpentanoate), EC 4.2.1.9
   (R)-2,3-Dihydroxy-3-methylpentanoate -> (S)-3-Methyl-2-oxopentanoate + H2O  (cytosol)
   Genes: WP_066801292.1

Genes: WP_066804344.1, WP_066804346.1, WP_066807222.1, WP_066804593.1, WP_066804671.1, WP_066801292.1, WP_066803531.1, WP_066803871.1, WP_066803502.1, WP_066803496.1, WP_066803499.1, WP_066803493.1, WP_066804488.1, WP_066804590.1, WP_066806686.1, WP_066804983.1